Organism: Malus domestica

Inferred computationally, by protein orthology, from the curated rice pathway; names of forms and residue numbers follow that pathway's proteins.

Steps in order:

Reaction 1: Arginine decarboxylase
L-Arg -> CO2 + AGM
Takes place in: cytosol
Catalyst: Homologues of pyridoxal-dependent decarboxylase protein (LOC_OS06G04070.1), arginine decarboxylase activity (EC 4.1.1.19)
Where:
  L-Arg = L-argininium(1+)
  AGM = agmatinium(2+)
  Homologues of pyridoxal-dependent decarboxylase protein (LOC_OS06G04070.1) = any of LOC103422167, LOC114824772
Next: step 2

Reaction 2: Agmatine deiminase
AGM + H2O -> NH3 + N-Carbamoylputrescine
Takes place in: cytosol
Catalyst: Homologues of agmatine deiminase (LOC_OS04G39210.1), agmatine deiminase activity (EC 3.5.3.12)
Where:
  Homologues of agmatine deiminase (LOC_OS04G39210.1) = any of LOC103415339, LOC103420360
Next: step 3

Reaction 3: N-carbamoylputrescine amidase
N-Carbamoylputrescine + H2O -> Putrescine + CO2 + NH3
Takes place in: cytosol
Catalyst: Homologues of N-carbamoylputrescine amidase (LOC_OS02G33080.1), N-carbamoylputrescine amidase activity (EC 3.5.1.53)
Where:
  Putrescine = 1,4-butanediammonium
  Homologues of N-carbamoylputrescine amidase (LOC_OS02G33080.1) = any of LOC103424556, MD11G0132400
Leads on, in another pathway, to: Spermidine synthase

Participating genes (6): LOC103415339, LOC103420360, LOC103422167, LOC103424556, LOC114824772, MD11G0132400

These steps make up the pathway: Putrescine biosynthesis II
Plant Reactome R-MDO-1119304; GO: obsolete putrescine biosynthetic process from arginine (GO:0033388)

Parent pathway: Amine and polyamine biosynthesis